Pathway: Basal transcription factors - Pteronotus mesoamericanus (Parnell's mustached bat)
KEGG pathway ppam03022
Organism: Pteronotus mesoamericanus (Parnell's mustached bat) (Eukaryotes > Animals > Mammals > Chiroptera)
Derived from the reference map by orthology, which does not show that the pathway is active here.
Class: Genetic Information Processing > Transcription

[Genes]
CDK7 (129074593): cyclin-dependent kinase 7 isoform X1 [K02202; EC 2.7.11.22, 2.7.11.23]
TBPL2 (129065775): TATA box-binding protein-like 2 [K03120]
TBPL1 (129067790): TATA box-binding protein-like 1 [K03120]
TBP (129088077): TATA-box-binding protein [K03120]
GTF2I (129083760): transcription initiation factor TFII-I [K03121]
GTF2A1 (129065853): transcription initiation factor TFIIA large subunit [K03122]
GTF2A1L (129072067): transcription initiation factor TFIIA large subunit [K03122]
GTF2A2 (129064205): transcription initiation factor TFIIA small subunit [K03123]
129077516: transcription initiation factor TFIIA small subunit [K03123]
GTF2B (129085677): transcription initiation factor TFIIB [K03124]
TAF1 (129071136): transcription initiation factor TFIID subunit 1 [K03125; EC 2.3.1.48, 2.7.11.1]
TAF12 (129069237): transcription initiation factor TFIID subunit 12 [K03126]
TAF13 (129063914): transcription initiation factor TFIID subunit 13 [K03127]
TAF2 (129084297): transcription initiation factor TFIID subunit 2 isoform X1 [K03128]
TAF4 (129070591): transcription initiation factor TFIID subunit 4 [K03129]
TAF4B (129078653): transcription initiation factor TFIID subunit 4 [K03129]
TAF5L (129073050): transcription initiation factor TFIID subunit 5 [K03130]
TAF5 (129077150): transcription initiation factor TFIID subunit 5 [K03130]
TAF6L (129068633): transcription initiation factor TFIID subunit 6 [K03131]
TAF6 (129083823): transcription initiation factor TFIID subunit 6 [K03131]
TAF7 (129066601): transcription initiation factor TFIID subunit 7 [K03132]
TAF7L (129069621): transcription initiation factor TFIID subunit 7 [K03132]
TAF10 (129076409): transcription initiation factor TFIID subunit 10 [K03134]
TAF11 (129067401): transcription initiation factor TFIID subunit 11 [K03135]
129074715: transcription initiation factor TFIID subunit 11 [K03135]
GTF2E1 (129071852): transcription initiation factor TFIIE subunit alpha [K03136]
GTF2E2 (129064840): transcription initiation factor TFIIE subunit beta [K03137]
GTF2F1 (129061366): transcription initiation factor TFIIF subunit alpha [K03138]
GTF2F2 (129080872): transcription initiation factor TFIIF subunit beta [K03139; EC 5.6.2.-]
GTF2H1 (129080522): general transcription factor IIH subunit 1 isoform X1 [K03141]
GTF2H2 (129074602): general transcription factor IIH subunit 2 [K03142]
GTF2H3 (129087258): general transcription factor IIH subunit 3 isoform X1 [K03143]
CCNH (129074667): cyclin-H isoform X1 [K06634]
MNAT1 (129065984): CDK-activating kinase assembly factor MAT1 isoform X1 [K10842]
ERCC3 (129071748): general transcription and DNA repair factor IIH helicase subunit XPB isoform X1 [K10843; EC 5.6.2.4]
ERCC2 (129082858): general transcription and DNA repair factor IIH helicase subunit XPD [K10844; EC 5.6.2.3]
GTF2H5 (129067879): general transcription factor IIH subunit 5 [K10845]
TAF9 (129074596): transcription initiation factor TFIID subunit 9 [K14535]
TAF8 (129067450): transcription initiation factor TFIID subunit 8 [K14649]
TAF3 (129087062): transcription initiation factor TFIID subunit 3 [K14650]
TAF15 (129086575): TATA-binding protein-associated factor 2N [K14651]
